Pathway: Protein export - Sinorhizobium terangae
KEGG pathway steg03060
Organism: Sinorhizobium terangae (Prokaryotes > Bacteria > Alphaproteobacteria > Sinorhizobium)
Projected from a reference pathway through KEGG orthologs, so not all of it need apply to this organism.
Class: Genetic Information Processing > Folding, sorting and degradation

The protein export is the active transport of proteins from the cytoplasm to the exterior of the cell, or to the periplasmic compartment in Gram-negative bacteria. The sec dependent pathway is the general protein export system that transports newly synthesized proteins into or across the cell membrane. The translocation channel is formed from a conserved trimeric membrane protein complex, called the Sec61/SecY complex. The twin-arginine translocation (Tat) pathway is another protein transport system that transports folded proteins in bacteria, archaea, and chloroplasts. Many Tat systems comprise three functionally different membrane proteins, TatA, TatB, and TatC, but TatA and TatE seem to have overlapping functions, with TatA having by far the more important role.

Genes:
  secY (QA637_05050): preprotein translocase subunit SecY [K03076]
  secE (QA637_04880): preprotein translocase subunit SecE [K03073]
  secG (QA637_05410): preprotein translocase subunit SecG [K03075]
  secD (QA637_00975): protein translocase subunit SecD [K12257]
  secDF (QA637_05900): protein translocase subunit SecDF [K12257]
  yajC (QA637_05895): preprotein translocase subunit YajC [K03210]
  yidC (QA637_00430): membrane protein insertase YidC [K03217]
  secA (QA637_13335): preprotein translocase subunit SecA [K03070; EC 7.4.2.8]
  secB (QA637_16730): protein-export chaperone SecB [K03071]
  ffh (QA637_16070): signal recognition particle protein [K03106; EC 3.6.5.4]
  ftsY (QA637_16100): signal recognition particle-docking protein FtsY [K03110]
  QA637_05850: twin-arginine translocase TatA/TatE family subunit [K03116]
  tatB (QA637_05855): Sec-independent protein translocase protein TatB [K03117]
  tatC (QA637_05860): twin-arginine translocase subunit TatC [K03118]
  lepB (QA637_03535): signal peptidase I [K03100; EC 3.4.21.89]
  lspA (QA637_00140): signal peptidase II [K03101; EC 3.4.23.36]
